Protein modification > glycosylation > N-linked glycosylation > dolichol-phosphate-linked oligosaccharide precursor assembly > UDP-N-acetylglucosamine-phosphate transferase (ALG7)
Marchantia polymorpha, MapMan bin assignment (MapMan store resource 538)

Identifier: 18.1.1.4.1
Parent bin: Protein modification > glycosylation > N-linked glycosylation > dolichol-phosphate-linked oligosaccharide precursor assembly

Genes assigned to this bin (1):
- mapoly0120s0027
